Mismatch repair - Lysobacter arenosi
KEGG pathway lare03430
Organism: Lysobacter arenosi (Prokaryotes > Bacteria > other Gammaproteobacteria > Lysobacter)
Genes are placed on KEGG's reference pathway by orthology. The organism may not use every step.
Only part of this genome's gene assignments is listed here.
Class: Genetic Information Processing > Replication and repair

Genes
  sbcB (HIV01_004020): exodeoxyribonuclease I [K01141; EC 3.1.11.1]
  ligA (HIV01_003755): NAD-dependent DNA ligase LigA [K01972; EC 6.5.1.2]
  dnaE (HIV01_007555): DNA polymerase III subunit alpha [K02337; EC 2.7.7.7]
  dnaN (HIV01_013990): DNA polymerase III subunit beta [K02338; EC 2.7.7.7]
  HIV01_010185: DNA polymerase III subunit chi [K02339; EC 2.7.7.7]
  HIV01_007665: DNA polymerase III subunit delta [K02340; EC 2.7.7.7]
  HIV01_002015: DNA polymerase III subunit delta' [K02341; EC 2.7.7.7]
  dnaQ (HIV01_001830): DNA polymerase III subunit epsilon [K02342; EC 2.7.7.7]
  dnaX (HIV01_001905): DNA polymerase III subunit gamma\/tau [K02343; EC 2.7.7.7]
  ssb (HIV01_000535): single-strand DNA-binding protein [K03111]
  mutS (HIV01_002650): DNA mismatch repair protein MutS [K03555]
  mutL (HIV01_002950): DNA mismatch repair protein MutL [K03572]
  HIV01_002195: exodeoxyribonuclease VII large subunit [K03601; EC 3.1.11.6]
  HIV01_007585: exodeoxyribonuclease VII small subunit [K03602; EC 3.1.11.6]
  uvrD (HIV01_012765): DNA helicase II [K03657; EC 5.6.2.4]
  recJ (HIV01_004400): single-stranded-DNA-specific exonuclease [K07462; EC 3.1.-.-]
